MapMan bin: Protein modification > phosphorylation > AGC protein kinase superfamily > protein kinase (AGC-VI/PKA)
Species: Secale cereale
Database: MapMan bin assignment (PLAZA 5.0)
Identifier: 18.4.6.3
Parent bin: Protein modification > phosphorylation > AGC protein kinase superfamily

Genes assigned to this bin (3):
- GWHGASIY006487
- GWHGASIY019977
- GWHGASIY026339
